Prephenate biosynthesis in Pandoraea bronchicola

Class: Metabolic intermediate biosynthesis. Proteins placed by automatic annotation (unreviewed entries).

Sub-pathway: prephenate from chorismate
Step 1 of 1: chorismate mutase (EC 5.4.99.5); prephenate dehydratase (EC 4.2.1.51). Genes: pheA (PBR20603_02041, A0A5E5BUG7)
  chorismate = prephenate [RHEA:13897]
  prephenate + H(+) = 3-phenylpyruvate + CO2 + H2O [RHEA:21648]

Not placed at a step:
Other members. Genes: PBR20603_03099 (A0A5E5BU37)
